2-carboxy-1,4-naphthoquinol biosynthesis

Organism: Elaeis guineensis
Source: OilpalmCyc enzyme list, placed on PMN pathways by enzyme name (computationally predicted pathway/genome database)

Reactions in order:
1. chorismate => isochorismate (EC 5.4.4.2; ISOCHORSYN-RXN)
   enzyme: isochorismate synthase, encoded by p5.00_sc00028_p0020
2. H+ + isochorismate + 2-oxoglutarate => (1R,2S,5S,6S)-2-succinyl-5-enolpyruvyl-6-hydroxycyclohex-3-ene-1-carboxylate + CO2 (EC 2.2.1.9; 2.5.1.64-RXN)
   enzyme: 2-succinyl-5-enolpyruvyl-6-hydroxy-3-cyclohexene-1-carboxylate synthase, encoded by p5.00_sc00111_p0039
3. (1R,2S,5S,6S)-2-succinyl-5-enolpyruvyl-6-hydroxycyclohex-3-ene-1-carboxylate => (1R,6R)-6-hydroxy-2-succinylcyclohexa-2,4-diene-1-carboxylate + pyruvate (EC 4.2.99.20; RXN-9310)
   enzyme: (1R,6R)-2-succinyl-6-hydroxy-2,4-cyclohexadiene-1-carboxylate synthase, encoded by p5.00_sc00111_p0039
4. (1R,6R)-6-hydroxy-2-succinylcyclohexa-2,4-diene-1-carboxylate => 2-succinylbenzoate + H2O (EC 4.2.1.113; O-SUCCINYLBENZOATE-COA-SYN-RXN)
   enzyme: o-succinylbenzoate synthase, encoded by p5.00_sc00111_p0039
5. 2-succinylbenzoate + coenzyme A + ATP => 4-(2'-carboxyphenyl)-4-oxobutyryl-CoA + AMP + diphosphate (EC 6.2.1.26; O-SUCCINYLBENZOATE-COA-LIG-RXN)
   no enzyme is linked to this step in the database
6. H+ + 4-(2'-carboxyphenyl)-4-oxobutyryl-CoA => 1,4-dihydroxy-2-naphthoyl-CoA + H2O (EC 4.1.3.36; NAPHTHOATE-SYN-RXN)
   enzyme: 1,4-dihydroxy-2-naphthoyl-CoA synthase, encoded by p5.00_sc00167_p0021
7. 1,4-dihydroxy-2-naphthoyl-CoA + H2O => H+ + 1,4-dihydroxy-2-naphthoate + coenzyme A (EC 3.1.2.28; RXN-9311)
   enzyme: 1,4-dihydroxy-2-naphthoyl-CoA hydrolase, encoded by p5.00_sc00111_p0039, p5.00_sc00060_p0107, p5.00_sc01788_p0001

Genes (5): p5.00_sc00028_p0020, p5.00_sc00111_p0039, p5.00_sc00167_p0021, p5.00_sc00060_p0107, p5.00_sc01788_p0001

Identifier: PWY-5837
Pathway class: 1,4-Dihydroxy-2-Naphthoate Biosynthesis
Part of: superpathway of phylloquinol biosynthesis
Linked pathways: 1,4-dihydroxy-2-naphthoate -> demethylmenaquinol-8 biosynthesis I
Evidence in the reference record: experimental

Summary (from the reference record of this pathway):
2-carboxy-1,4-naphthoquinol is a branch point metabolite leading to the biosynthesis of menaquinone (vitamin K2, in bacteria), phylloquinone (vitamin K1 in plants), and many plant pigments, including some two-ring naphthoquinones (such as lawsone and juglone) and the three-ring anthraquinones (such as alizarin and munjistin). These pigments are mostly found in Rubiaceae, where at least some of them are phytoalexins involved in plant defense. Many of these pigments were used as dyes since the early human history. The benzenoid ring (or A ring) of 1,4-dihydroxy-2-naphthoate is derived from chorismate, derived via the shikimate pathway. The quinone ring (or B ring) is formed by addition of 2-oxoglutarate.
